NAD(+) biosynthesis in Massilia oculi

Class: Cofactor biosynthesis. Proteins placed by automatic annotation (unreviewed entries).

Sub-pathway: iminoaspartate from L-aspartate (oxidase route)
Step 1 of 1: L-aspartate oxidase (EC 1.4.3.16). Genes: DIR46_25960 (A0A2S2DR74)
  L-aspartate + O2 = iminosuccinate + H2O2 [RHEA:25876]

Sub-pathway: nicotinate D-ribonucleotide from nicotinate
Step 1 of 1: nicotinate phosphoribosyltransferase (EC 6.3.4.21). Genes: pncB (DIR46_23615, A0A2S2DP88)
  5-phospho-alpha-D-ribose 1-diphosphate + nicotinate + ATP + H2O = nicotinate beta-D-ribonucleotide + ADP + phosphate + diphosphate [RHEA:36163]

Sub-pathway: deamido-NAD(+) from nicotinate D-ribonucleotide
Step 1 of 1: nicotinate-nucleotide adenylyltransferase (EC 2.7.7.18). Genes: nadD (DIR46_17935, A0A2S2DL85)
  nicotinate beta-D-ribonucleotide + ATP + H(+) = deamido-NAD(+) + diphosphate [RHEA:22860]

Sub-pathway: NAD(+) from deamido-NAD(+) (L-Gln route)
Step 1 of 1: NAD(+) synthase (glutamine-hydrolyzing) (EC 6.3.5.1). Genes: nadE (DIR46_04265, A0A2S2DF60)
  deamido-NAD(+) + L-glutamine + ATP + H2O = L-glutamate + AMP + diphosphate + NAD(+) + H(+) [RHEA:24384]

Sub-pathway: quinolinate from L-kynurenine
Step 2 of 3: kynureninase (EC 3.7.1.3). Genes: kynU (DIR46_22095, A0A2S2DNA0)
  L-kynurenine + H2O = anthranilate + L-alanine + H(+) [RHEA:16813]
  3-hydroxy-L-kynurenine + H2O = 3-hydroxyanthranilate + L-alanine + H(+) [RHEA:25143]

Sub-pathway: quinolinate from iminoaspartate
Step 1 of 1: quinolinate synthase (EC 2.5.1.72). Genes: nadA (DIR46_25930, A0A2S2DRT2)
  iminosuccinate + dihydroxyacetone phosphate = quinolinate + phosphate + 2 H2O + H(+) [RHEA:25888]
